Organism: Mycobacterium dioxanotrophicus. Proteins placed by automatic annotation (unreviewed entries).

Sub-pathway: D-fructose 6-phosphate from D-ribulose 5-phosphate and formaldehyde
Step 1 of 2: 3-hexulose-6-phosphate synthase (EC 4.1.2.43). Genes: BTO20_03345 (A0A1Y0BXY1)
  D-ribulose 5-phosphate + formaldehyde = D-arabino-hex-3-ulose 6-phosphate [RHEA:25201]

Pathway: formaldehyde assimilation via RuMP pathway (one-carbon metabolism) in Mycobacterium dioxanotrophicus.
